Dimethylallyl diphosphate biosynthesis in Calonectris borealis

Class: Isoprenoid biosynthesis. Proteins placed by automatic annotation (unreviewed entries).

Sub-pathway: dimethylallyl diphosphate from isopentenyl diphosphate
Step 1 of 1: isopentenyl-diphosphate Delta-isomerase (EC 5.3.3.2). Genes: Idi1 (CALBOR_R01402, A0A7L3Y4W6)
  isopentenyl diphosphate = dimethylallyl diphosphate [RHEA:23284]
